L-lysine biosynthesis via DAP pathway in Candidatus Ishikawaella capsulata Mpkobe

Class: Amino-acid biosynthesis. Proteins placed by automatic annotation (unreviewed entries).

Sub-pathway: (S)-tetrahydrodipicolinate from L-aspartate
Step 1 of 4: aspartate kinase (EC 2.7.2.4); homoserine dehydrogenase (EC 1.1.1.3). Genes: thrA (ICMP_307, C5WCV5)
  L-aspartate + ATP = 4-phospho-L-aspartate + ADP [RHEA:23776]
  L-homoserine + NAD(+) = L-aspartate 4-semialdehyde + NADH + H(+) [RHEA:15757]
  L-homoserine + NADP(+) = L-aspartate 4-semialdehyde + NADPH + H(+) [RHEA:15761]
Step 2 of 4: aspartate-semialdehyde dehydrogenase (EC 1.2.1.11). Genes: asd (ICMP_137, C5WCE2)
  L-aspartate 4-semialdehyde + phosphate + NADP(+) = 4-phospho-L-aspartate + NADPH + H(+) [RHEA:24284]
Step 3 of 4: 4-hydroxy-tetrahydrodipicolinate synthase (EC 4.3.3.7). Genes: dapA (ICMP_079, C5WC89)
  L-aspartate 4-semialdehyde + pyruvate = (2S,4S)-4-hydroxy-2,3,4,5-tetrahydrodipicolinate + H2O + H(+) [RHEA:34171]
Step 4 of 4: 4-hydroxy-tetrahydrodipicolinate reductase (EC 1.17.1.8). Genes: dapB (ICMP_317, C5WCW5)
  (S)-2,3,4,5-tetrahydrodipicolinate + NAD(+) + H2O = (2S,4S)-4-hydroxy-2,3,4,5-tetrahydrodipicolinate + NADH + H(+) [RHEA:35323]
  (S)-2,3,4,5-tetrahydrodipicolinate + NADP(+) + H2O = (2S,4S)-4-hydroxy-2,3,4,5-tetrahydrodipicolinate + NADPH + H(+) [RHEA:35331]

Sub-pathway: LL-2,6-diaminopimelate from (S)-tetrahydrodipicolinate (succinylase route)
Step 1 of 3: 2,3,4,5-tetrahydropyridine-2,6-dicarboxylate N-succinyltransferase (EC 2.3.1.117). Genes: dapD (ICMP_206, C5WCL0)
  (S)-2,3,4,5-tetrahydrodipicolinate + succinyl-CoA + H2O = (S)-2-succinylamino-6-oxoheptanedioate + CoA [RHEA:17325]
Step 2 of 3: succinyldiaminopimelate transaminase (EC 2.6.1.17); acetylornithine transaminase (EC 2.6.1.11). Genes: astC (C5WDT6)
  N-succinyl-(2S,6S)-2,6-diaminopimelate + 2-oxoglutarate = (S)-2-succinylamino-6-oxoheptanedioate + L-glutamate [RHEA:11960]
  N(2)-acetyl-L-ornithine + 2-oxoglutarate = N-acetyl-L-glutamate 5-semialdehyde + L-glutamate [RHEA:18049]
Step 3 of 3: succinyl-diaminopimelate desuccinylase (EC 3.5.1.18). Genes: dapE (ICMP_081, C5WC91)
  N-succinyl-(2S,6S)-2,6-diaminopimelate + H2O = (2S,6S)-2,6-diaminopimelate + succinate [RHEA:22608]

Sub-pathway: DL-2,6-diaminopimelate from LL-2,6-diaminopimelate
Step 1 of 1: diaminopimelate epimerase (EC 5.1.1.7). Genes: dapF (ICMP_630, C5WDQ6)
  (2S,6S)-2,6-diaminopimelate = meso-2,6-diaminopimelate [RHEA:15393]

Sub-pathway: L-lysine from DL-2,6-diaminopimelate
Step 1 of 1: diaminopimelate decarboxylase (EC 4.1.1.20). Genes: lysA (ICMP_149, C5WCF4)
  meso-2,6-diaminopimelate + H(+) = L-lysine + CO2 [RHEA:15101]
